A pathway in Equus caballus.

Steps of the pathway:
- Spermidine -> [Cellular Proliferation] (dashed line)
- Spermidine -| pyruvate:AMD1 complex
- Spermine -> [Cellular Proliferation] (dashed line)
- Spermine -| pyruvate:AMD1 complex
- Ornithine => Putrescine + Carbon dioxide (catalysed by ODC1)
- Putrescine stimulates AMD1
- MTRR -> Cobalamin:MTR:Zinc complex
- Choline => Betaine (catalysed by FAD:CHDH complex)
- 5-Methylthioribulose 1-phosphate => 5-(methylthio)-2,3- Dioxopentyl phosphate + Water (catalysed by Zinc:APIP complex)
- 5-(methylthio)-2,3- Dioxopentyl phosphate + Water => 1,2-Dihydroxy-3-keto- 5-methylthiopentene + Phosphoric acid (catalysed by ENOPH1:Magnesium complex)
- 1,2-Dihydroxy-3-keto- 5-methylthiopentene + Oxygen => 2-Oxo-4- methylthiobutanoic acid + Formic acid (catalysed by Iron:ADI1 complex)
- 1,2-Dihydroxy-3-keto- 5-methylthiopentene + Oxygen => 3-Methylthiopropionic acid + Formic acid + Carbon monoxide (catalysed by Nickel:ADI1 complex)
- 2-Oxo-4- methylthiobutanoic acid + L-Glutamic acid => L-Methionine + Oxoglutaric acid (catalysed by TAT:Pyridoxal 5'-phosphate complex)
- L-Methionine + Oxygen + Water + Hydrogen peroxide => 2-Oxo-4- methylthiobutanoic acid + Ammonia (catalysed by FAD:IL4I1 complex)
- L-Methionine is linked to L-Methionine
- L-Methionine + Water + ATP => S-Adenosylmethionine + Diphosphate + Phosphate (catalysed by magnesium:potassium:MAT1A complex)
- L-Methionine + ATP + Water => S-Adenosylmethionine + Diphosphate + Phosphate (catalysed by MAT2A:MAT2B:Potassium complex)
- L-Methionine <-> Protein-bound Methionine (dashed line)
- L-Methionine + Water + Thioredoxin disulfide => Methionine sulfoxide + TXN (dashed line)
- Protein-bound Methionine + Thioredoxin disulfide + Water => Protein-bound Methionine sulfoxide + TXN (dashed line)
- Protein-bound Methionine sulfoxide => Protein-bound Methionine + Thioredoxin disulfide + Water (with TXN; catalysed by (MSRA, MSRB2, MSRB3))
- Methionine sulfoxide => L-Methionine + Thioredoxin disulfide + Water (with TXN; catalysed by (MSRA, MSRB2, MSRB3))
- S-Adenosylmethionine => S-Adenosylmethioninamine + Carbon dioxide (catalysed by pyruvate:AMD1 complex)
- S-Adenosylmethionine => S-Adenosylhomocysteine (also taking part, side not shown in the drawing: Metabolite, Methylated Metabolite; catalysed by Methyltranferases)
- S-Adenosylmethioninamine + Putrescine => 5'-Methylthioadenosine + Spermidine (catalysed by SRM)
- S-Adenosylmethioninamine + Spermidine => 5'-Methylthioadenosine + Spermine (catalysed by SMS)
- 5'-Methylthioadenosine + Phosphate => 5-Methylthioribose 1-phosphate + Adenine (catalysed by MTAP)
- 5-Methylthioribose 1-phosphate => 5-Methylthioribulose 1-phosphate (catalysed by MRI1)
- S-Adenosylhomocysteine -| Methyltranferases
- S-Adenosylhomocysteine + Water <=> Homocysteine + Adenosine (catalysed by AHCY:NAD complex)
- Homocysteine + Betaine => L-Methionine + Dimethylglycine (catalysed by Zinc:BHMT complex)
- Homocysteine + 5-Methyltetrahydrofolic acid => L-Methionine + Tetrahydrofolic acid (catalysed by Cobalamin:MTR:Zinc complex)

Also drawn, without a connecting line: cobalt(2+) ion; magnesium

Gene products (23): MTRR, MAT2A, MAT2B, AHCY, MTR, BHMT, CHDH, MSRA, MSRB2, MSRB3, TXN, AMD1, TAT, IL4I1, ODC1, SRM, SMS, MTAP, MRI1, APIP, ADI1, ENOPH1, MAT1A

Small molecules: FAD, magnesium, Methylated Metabolite, Dimethylglycine, potassium, Metabolite, S-Adenosylmethionine, L-Methionine, S-Adenosylhomocysteine, Homocysteine, NAD, Cobalamin, Zinc, Choline, Betaine, Adenosine, Water, ATP, Diphosphate, Phosphate, 5-Methyltetrahydrofolic acid, Tetrahydrofolic acid, Methionine sulfoxide, Protein-bound Methionine sulfoxide, Protein-bound Methionine, Thioredoxin disulfide, S-Adenosylmethioninamine, 2-Oxo-4- methylthiobutanoic acid, pyruvate, Carbon dioxide, Pyridoxal 5'-phosphate, Oxoglutaric acid, L-Glutamic acid, Ammonia, Hydrogen peroxide, Oxygen, 1,2-Dihydroxy-3-keto- 5-methylthiopentene, 5-(methylthio)-2,3- Dioxopentyl phosphate, 5-Methylthioribulose 1-phosphate, 5'-Methylthioadenosine, 5-Methylthioribose 1-phosphate, Ornithine, Putrescine, Spermidine, Spermine, Adenine, Iron, Formic acid, Magnesium, Phosphoric acid, 3-Methylthiopropionic acid, Carbon monoxide, Nickel, Potassium, cobalt(2+) ion

This is the pathway: Methionine de novo and salvage pathway
Organism: Equus caballus. WikiPathways WP3580.
This pathway was inferred from Homo sapiens pathway WP3580.gpml (WP3580_r137971) with a 85.0% conversion rate.
Classified as: classic metabolic pathway; methionine biosynthetic pathway

Methionine is an essential amino acid, which animals cannot synthesize. In bacteria and plants, methionine is synthesized from aspartate [MD:M00017]. S-Adenosylmethionine (SAM), synthesized from methionine and ATP, is a methyl group donor in many important transfer reactions including DNA methylation for regulation of gene expression. SAM may also be used to regenerate methionine in the methionine salvage pathway 

Pathway adapted from KEGG.

Proteins on this pathway have targeted assays available via the CPTAC Assay Portal.

Linked pathways: Cellular Proliferation
Diagram labels: Methionine Salvage Pathway; Polyamine Biosynthesis; Free/Protein Methionine Equilibrium; Protein synthesis; ROS; Protein-bound methionine; DNA, RNA & Protein Methylation; Folic Acid Cycle; Methionine De Novo Pathway
References:
- Alvarez L et al. (1993) Characterization of a full-length cDNA encoding human liver S-adenosylmethionine synthetase: tissue-specific gene expression and mRNA levels in hepatopathies. Biochem J. PMID 8393662
- Cysteine and methionine metabolism https://www.kegg.jp/dbget-bin/www_bget?pathway+map00270. KEGG Pathway map00270